Uracil degradation via oxidative pathway in Herbidospora galbida

Class: Pyrimidine metabolism. Proteins placed by automatic annotation (unreviewed entries).

Sub-pathway: malonate and urea from uracil
Step 2 of 3: barbiturase (EC 3.5.2.1). Genes: FDA94_19145 (A0A4U3MF56)
  barbiturate + H2O = 3-oxo-3-ureidopropanoate [RHEA:18653]
